Organism: Punica granatum. Proteins placed by automatic annotation (unreviewed entries).

Member: 3-oxo-5alpha-steroid 4-dehydrogenase (NADP(+)) (EC 1.3.1.22). Genes: CDL15_Pgr007790 (A0A218XBL9)
  a 3-oxo-5alpha-steroid + NADP(+) = a 3-oxo-Delta(4)-steroid + NADPH + H(+) [RHEA:54384]
Other members. Genes: LOC116209489 (A0A6P8DNM1)

Pathway: brassinosteroid biosynthesis (plant hormone biosynthesis) in Punica granatum.
